Nucleotide excision repair - Vicugna pacos (alpaca)
KEGG pathway vpc03420
Organism: Vicugna pacos (alpaca) (Eukaryotes > Animals > Mammals > Artiodactyla)
Derived from the reference map by orthology, which does not show that the pathway is active here.
Class: Genetic Information Processing > Replication and repair

[Genes]
* CDK7 (102533952): cyclin-dependent kinase 7 isoform X1 [K02202; EC 2.7.11.22, 2.7.11.23]
* POLE (102544963): DNA polymerase epsilon catalytic subunit A [K02324; EC 2.7.7.7]
* POLE2 (102534307): DNA polymerase epsilon subunit 2 [K02325; EC 2.7.7.7]
* POLE3 (102545740): DNA polymerase epsilon subunit 3 [K02326; EC 2.7.7.7]
* POLD1 (102545970): LOW QUALITY PROTEIN: DNA polymerase delta catalytic subunit [K02327; EC 2.7.7.7]
* POLD2 (102535625): DNA polymerase delta subunit 2 [K02328]
* POLR2A (102541958): DNA-directed RNA polymerase II subunit RPB1 [K03006; EC 2.7.7.6]
* POLR2L (107035057): DNA-directed RNA polymerases I, II, and III subunit RPABC5 [K03007]
* POLR2J (102527716): DNA-directed RNA polymerase II subunit RPB11-a [K03008]
* POLR2K (107034357): DNA-directed RNA polymerases I, II, and III subunit RPABC4 [K03009]
* POLR2B (102545056): DNA-directed RNA polymerase II subunit RPB2 [K03010; EC 2.7.7.6]
* POLR2C (102525589): DNA-directed RNA polymerase II subunit RPB3 [K03011]
* POLR2D (102528905): DNA-directed RNA polymerase II subunit RPB4 [K03012]
* POLR2E (102545207): DNA-directed RNA polymerases I, II, and III subunit RPABC1 [K03013]
* POLR2F (102524684): DNA-directed RNA polymerases I, II, and III subunit RPABC2 [K03014]
* POLR2G (102536626): DNA-directed RNA polymerase II subunit RPB7 isoform X1 [K03015]
* POLR2H (102537947): DNA-directed RNA polymerases I, II, and III subunit RPABC3 [K03016]
* POLR2I (102545875): DNA-directed RNA polymerase II subunit RPB9 isoform X1 [K03017]
* GTF2H1 (102532199): general transcription factor IIH subunit 1 [K03141]
* GTF2H2C (102536530): general transcription factor IIH subunit 2-like protein [K03142]
* GTF2H3 (102526125): LOW QUALITY PROTEIN: general transcription factor IIH subunit 3 [K03143]
* GTF2H4 (102538637): general transcription factor IIH subunit 4 isoform X1 [K03144]
* POLD3 (102525273): DNA polymerase delta subunit 3 isoform X1 [K03504]
* POLD4 (102543995): DNA polymerase delta subunit 4 [K03505]
* RBX1 (102535913): E3 ubiquitin-protein ligase RBX1 [K03868; EC 2.3.2.32]
* PCNA (102526038): proliferating cell nuclear antigen [K04802]
* CCNH (102534786): cyclin-H [K06634]
* RPA1 (102543670): replication protein A 70 kDa DNA-binding subunit isoform X1 [K07466]
* DDB2 (102532209): DNA damage-binding protein 2 isoform X7 [K10140]
* ERCC8 (102534413): DNA excision repair protein ERCC-8 isoform X1 [K10570]
* CUL4A (102530001): cullin-4A [K10609]
* CUL4B (102543024): cullin-4B isoform X1 [K10609]
* DDB1 (102525836): DNA damage-binding protein 1 [K10610]
* RPA2 (102536765): replication protein A 32 kDa subunit [K10739]
* RPA3 (102530463): replication protein A 14 kDa subunit [K10740]
* RPA4 (102528791): replication protein A 30 kDa subunit [K10741]
* LIG1 (102527671): DNA ligase 1 isoform X1 [K10747; EC 6.5.1.1, 6.5.1.6, 6.5.1.7]
* RFC1 (102540827): replication factor C subunit 1 isoform X1 [K10754]
* RFC4 (102528841): replication factor C subunit 4 isoform X2 [K10755]
* RFC2 (102540942): replication factor C subunit 2 [K10755]
* RFC3 (102541394): replication factor C subunit 3 [K10756]
* RFC5 (102542547): replication factor C subunit 5 isoform X1 [K10756]
* XPC (102540490): LOW QUALITY PROTEIN: DNA repair protein complementing XP-C cells [K10838]
* RAD23B (102537851): UV excision repair protein RAD23 homolog B [K10839]
* RAD23A (102540150): UV excision repair protein RAD23 homolog A isoform X1 [K10839]
* CETN2 (102529622): centrin-2 isoform X1 [K10840]
* ERCC6 (102531262): LOW QUALITY PROTEIN: DNA excision repair protein ERCC-6 [K10841]
* MNAT1 (102531672): CDK-activating kinase assembly factor MAT1 [K10842]
* ERCC3 (102530917): general transcription and DNA repair factor IIH helicase subunit XPB [K10843; EC 5.6.2.4]
* ERCC2 (102541391): general transcription and DNA repair factor IIH helicase subunit XPD isoform X1 [K10844; EC 5.6.2.3]
* GTF2H5 (116281458): general transcription factor IIH subunit 5 [K10845]
* BIVM (102530028): DNA repair protein complementing XP-G cells [K10846]
* XPA (102529663): DNA repair protein complementing XP-A cells [K10847]
* ERCC4 (102542612): DNA repair endonuclease XPF [K10848; EC 3.1.-.-]
* ERCC1 (102541137): DNA excision repair protein ERCC-1 isoform X2 [K10849]
* POLR2M (102542887): DNA-directed RNA polymerase II subunit GRINL1A [K21987]
* UVSSA (102542575): UV-stimulated scaffold protein A [K23720]
